# Acarbose and validamycin biosynthesis - Thiohalocapsa sp. PB-PSB1
KEGG pathway thip00525
Organism: Thiohalocapsa sp. PB-PSB1 (Prokaryotes > Bacteria > other Gammaproteobacteria > Thiohalocapsa)
Projected from a reference pathway through KEGG orthologs, so not all of it need apply to this organism.
Class: Metabolism > Biosynthesis of other secondary metabolites

## Reactions
* D-Glucose 1-phosphate => dTDP-glucose. dTTP + D-Glucose 1-phosphate <=> Diphosphate + dTDP-glucose (R02328, EC 2.7.7.24). Catalysed by glucose-1-phosphate thymidylyltransferase: rfbA (N838_26445).
* dTDP-glucose => dTDP-4-oxo-6-deoxy-D-glucose. dTDP-glucose <=> dTDP-4-oxo-6-deoxy-D-glucose + H2O (R06513, EC 4.2.1.46). Catalysed by dTDP-glucose 4,6-dehydratase: rfbB (N838_26440).
